Organism: Magnolia biondii
Source: MapMan bin assignment (PLAZA 5.0)

Genes assigned to this bin (1):
- MBI05_g22049_MAGBIO

MapMan bin: External stimuli response > salinity > SOS (Salt Overly Sensitive) signalling pathway > regulatory factor (SOS5)
Identifier: 26.6.1.4
Parent bin: External stimuli response > salinity > SOS (Salt Overly Sensitive) signalling pathway
